Pathway: Teichoic acid biosynthesis - Rhizobium jaguaris
KEGG pathway rjg00552
Organism: Rhizobium jaguaris (Prokaryotes > Bacteria > Alphaproteobacteria > Rhizobium)
Projected from a reference pathway through KEGG orthologs, so not all of it need apply to this organism.
Class: Metabolism > Glycan biosynthesis and metabolism

Reactions
- di-trans,poly-cis-Undecaprenyl diphosphate => di-trans,poly-cis-Undecaprenyl phosphate. di-trans,poly-cis-Undecaprenyl diphosphate + H2O <=> di-trans,poly-cis-Undecaprenyl phosphate + Orthophosphate (R05627, EC 3.6.1.27). Catalysed by undecaprenyl-diphosphatase: CCGE525_02440, CCGE525_31975; undecaprenyl-diphosphatase: CCGE525_22580.
